Organism: Sequoiadendron giganteum
Source: MapMan bin assignment (PLAZA 5.0)

MAP-kinase (6):
SEGI_28080, SEGI_25836, SEGI_21106, SEGI_36739, SEGI_36335, SEGI_04616

MapMan bin: Protein modification > phosphorylation > protein dual-specifity phosphatase families
Identifier: 18.4.27
Parent bin: Protein modification > phosphorylation
Child terms with annotated genes: Protein modification > phosphorylation > protein dual-specifity phosphatase families > MAP-kinase phosphatase (6)
